# RNA biosynthesis > RNA polymerase III-dependent transcription > TFIIIc transcription factor complex > component TFC2/YY1

Organism: Setaria viridis
Source: MapMan bin assignment (PLAZA 5.0)

Genes assigned to this bin (2):
- LOC117848792 (zinc finger transcription factor YY1)
- LOC117858878 (zinc finger transcription factor YY1)

Identifier: 15.4.4.2
Parent bin: RNA biosynthesis > RNA polymerase III-dependent transcription > TFIIIc transcription factor complex
